Anaplerotic Reactions in Actinomyces coleocanis DSM 15436
Subsystem of EMBL GEMs Actinomyces coleocanis DSM 15436, a genome-scale metabolic model of Actinomyces coleocanis DSM 15436. It holds 5 reactions and 4 genes.
The model file names no subsystems; reactions are grouped by the subsystem or pathway that their identifiers have in BiGG, VMH, KEGG or MetaCyc, so a group may be only a fragment of its pathway.

1. Malic enzyme (NAD) (ME1), EC 1.1.1.39
   L-Malate + Nicotinamide adenine dinucleotide -> CO2 + Nicotinamide adenine dinucleotide - reduced + Pyruvate  (cytosol)
   Genes: WP_006546894.1

2. Malic enzyme (NADP) (ME2), EC 1.1.1.40
   L-Malate + Nicotinamide adenine dinucleotide phosphate -> CO2 + Nicotinamide adenine dinucleotide phosphate - reduced + Pyruvate  (cytosol)
   Genes: WP_006546894.1

3. Inorganic diphosphatase (PPA), EC 3.6.1.1
   H2O + Diphosphate -> H+ + 2 Phosphate  (cytosol)
   Genes: WP_006546073.1 or WP_040313079.1

4. Inorganic triphosphatase (PPA2), EC 3.6.1.25
   H2O + Inorganic triphosphate -> H+ + Phosphate + Diphosphate  (cytosol)
   Genes: WP_006546073.1

5. Phosphoenolpyruvate carboxykinase (PPCK), EC 4.1.1.49
   ATP + Oxaloacetate -> ADP + CO2 + Phosphoenolpyruvate  (cytosol)
   Genes: WP_006546950.1